L-tyrosine biosynthesis in Gilliamella apis

Class: Amino-acid biosynthesis. Proteins placed by automatic annotation (unreviewed entries).

Other members. Genes: tyrA (DKK78_00500, A0A2V4DTE8)
